CRISPR-Cas system in Haloferax volcanii DS2

Genome GCF_000025685.1 (Euryarchaeota); 9 of 46 orthologous groups present.

- Cas3, CRISPR-Cas type I system-associated endonuclease/helicase Cas3 (COG1203): HVO_RS02775 (WP_004043129.1, 937 aa)
- Cas2, CRISPR/Cas system-associated endoribonuclease Cas2 (COG1343): HVO_RS02790 (WP_004043133.1, 86 aa)
- Cas4, CRISPR/Cas system-associated exonuclease Cas4, RecB family (COG1468): HVO_RS02780 (WP_013035187.1, 183 aa), HVO_RS05935 (WP_004045370.1, 229 aa)
- Cas1, CRISPR-Cas system-associated integrase Cas1 (COG1518): HVO_RS02785 (WP_013035043.1, 331 aa)
- Cas6, CRISPR/Cas system endoribonuclease Cas6, RAMP superfamily (COG1583): HVO_RS02755 (WP_013035014.1, 272 aa)
- Cas5, CRISPR/Cas system-associated protein Cas5, RAMP superfamily (COG1688): HVO_RS02770 (WP_013035118.1, 265 aa)
- Csa3, CRISPR-associated protein Csa3, CARF domain (COG3415): HVO_RS19605 (WP_013035722.1, 367 aa), HVO_RS19970 (WP_144064028.1, 333 aa), HVO_RS21185 (WP_013035062.1, 174 aa)
- Cas7, CRISPR-Cas system type I effector complex subunit Cas7,  RAMP superfamily (COG3649): HVO_RS02765 (WP_004043127.1, 340 aa)
- Cas8b1, CRISPR-Cas system type I-B effector complex large subunit Cas8b1 (COG5938): HVO_RS02760 (WP_013035033.1, 717 aa)
Not found in this genome: Csm5 (COG1332), Cmr4 (COG1336), Csm3 (COG1337), Cas10 (COG1353), Cmr1 (COG1367), Csm2 (COG1421), Csx1 (COG1517), Csm4 (COG1567), Cmr6 (COG1604), Cmr3 (COG1769), Cas7 (COG1857), Cas3 (COG2254), Cmr5 (COG3337), Cas9 (COG3513), Csm6 (COG4006), Cas4 (COG4343), Cas6a (COG5551), Cas10d (COG5930), Cas12a (COG5931), Cas3f (COG5932), Cas5f (COG5933), Cas6e (COG5934), Cas6f (COG5935), Cas7f (COG5936), Cas8a4 (COG5937), Cas8b2 (COG5939), Cas8b3 (COG5940), Cas8c (COG5941), Cas8e (COG5942), Cas8f (COG5943), Cas8g1 (COG5944), Csb1gr7 (COG5945), Csb5gr5 (COG5946), Csc1gr5 (COG5947), Csc2gr7 (COG5948), Cse2gr11 (COG5949), Csx10gr5 (COG5950)
